Organism: Paracoccus subflavus. Proteins placed by automatic annotation (unreviewed entries).

Member: fructose-bisphosphate aldolase (EC 4.1.2.13). Genes: EYE42_13170 (A0A4Q9FYZ1), EYE42_07265 (A0A4Q9G4P6)
  beta-D-fructose 1,6-bisphosphate = D-glyceraldehyde 3-phosphate + dihydroxyacetone phosphate [RHEA:14729]

Pathway: Calvin cycle (carbohydrate biosynthesis) in Paracoccus subflavus.
